# OBART01G04210 targets (part 3 of 7)

Organism: Oryza barthii
Source: PlantRegMap
Method: promoter scan with the factor's binding motif, no further support

Genes with the motif in their promoter, continued:
OBART03G10830, OBART03G10860, OBART03G10870, OBART03G10890, OBART03G10900, OBART03G10910, OBART03G10920, OBART03G10960, OBART03G10980, OBART03G11010, OBART03G11020, OBART03G11060, OBART03G11070, OBART03G11080, OBART03G11090, OBART03G11100, OBART03G11130, OBART03G11180, OBART03G11200, OBART03G11220, OBART03G11240, OBART03G11300, OBART03G11310, OBART03G11320, OBART03G11360,
OBART03G11370, OBART03G11400, OBART03G11410, OBART03G11420, OBART03G11430, OBART03G11470, OBART03G11490, OBART03G11510, OBART03G11520, OBART03G11550, OBART03G11560, OBART03G11570, OBART03G11580, OBART03G11610, OBART03G11700, OBART03G11710, OBART03G11720, OBART03G11740, OBART03G11780, OBART03G11810, OBART03G11820, OBART03G11840, OBART03G11870, OBART03G11880, OBART03G11900,
OBART03G11940, OBART03G11980, OBART03G12010, OBART03G12060, OBART03G12110, OBART03G12120, OBART03G12160, OBART03G12200, OBART03G12230, OBART03G12240, OBART03G12300, OBART03G12320, OBART03G12330, OBART03G12340, OBART03G12370, OBART03G12380, OBART03G12400, OBART03G12410, OBART03G12420, OBART03G12440, OBART03G12460, OBART03G12500, OBART03G12510, OBART03G12530, OBART03G12560,
OBART03G12570, OBART03G12580, OBART03G12590, OBART03G12600, OBART03G12660, OBART03G12670, OBART03G12680, OBART03G12720, OBART03G12750, OBART03G12770, OBART03G12780, OBART03G12830, OBART03G12860, OBART03G12910, OBART03G12920, OBART03G12940, OBART03G13000, OBART03G13020, OBART03G13030, OBART03G13070, OBART03G13080, OBART03G13110, OBART03G13210, OBART03G13220, OBART03G13270,
OBART03G13280, OBART03G13310, OBART03G13360, OBART03G13370, OBART03G13420, OBART03G13440, OBART03G13480, OBART03G13540, OBART03G13560, OBART03G13570, OBART03G13580, OBART03G13590, OBART03G13620, OBART03G13630, OBART03G13670, OBART03G13690, OBART03G13710, OBART03G13740, OBART03G13750, OBART03G13760, OBART03G13770, OBART03G13780, OBART03G13790, OBART03G13800, OBART03G13830,
OBART03G13840, OBART03G13860, OBART03G13870, OBART03G13880, OBART03G13910, OBART03G13920, OBART03G13950, OBART03G13970, OBART03G14000, OBART03G14010, OBART03G14050, OBART03G14100, OBART03G14110, OBART03G14130, OBART03G14140, OBART03G14160, OBART03G14180, OBART03G14190, OBART03G14210, OBART03G14220, OBART03G14230, OBART03G14250, OBART03G14260, OBART03G14280, OBART03G14300,
OBART03G14310, OBART03G14330, OBART03G14350, OBART03G14480, OBART03G14490, OBART03G14500, OBART03G14540, OBART03G14550, OBART03G14570, OBART03G14590, OBART03G14600, OBART03G14640, OBART03G14660, OBART03G14670, OBART03G14680, OBART03G14690, OBART03G14700, OBART03G14730, OBART03G14750, OBART03G14770, OBART03G14780, OBART03G14790, OBART03G14800, OBART03G14810, OBART03G14830,
OBART03G14850, OBART03G14890, OBART03G14910, OBART03G14920, OBART03G14970, OBART03G14990, OBART03G15000, OBART03G15050, OBART03G15080, OBART03G15190, OBART03G15200, OBART03G15210, OBART03G15250, OBART03G15300, OBART03G15310, OBART03G15320, OBART03G15420, OBART03G15480, OBART03G15510, OBART03G15520, OBART03G15540, OBART03G15570, OBART03G15640, OBART03G15660, OBART03G15780,
OBART03G15800, OBART03G15820, OBART03G15830, OBART03G15890, OBART03G15910, OBART03G15920, OBART03G15940, OBART03G15960, OBART03G15970, OBART03G15980, OBART03G16000, OBART03G16020, OBART03G16050, OBART03G16060, OBART03G16070, OBART03G16100, OBART03G16110, OBART03G16150, OBART03G16160, OBART03G16170, OBART03G16190, OBART03G16200, OBART03G16250, OBART03G16280, OBART03G16290,
OBART03G16350, OBART03G16370, OBART03G16380, OBART03G16400, OBART03G16460, OBART03G16490, OBART03G16550, OBART03G16570, OBART03G16580, OBART03G16590, OBART03G16600, OBART03G16610, OBART03G16620, OBART03G16640, OBART03G16680, OBART03G16760, OBART03G16770, OBART03G16780, OBART03G16840, OBART03G16850, OBART03G16860, OBART03G16910, OBART03G16940, OBART03G16960, OBART03G16980,
OBART03G16990, OBART03G17000, OBART03G17010, OBART03G17020, OBART03G17030, OBART03G17040, OBART03G17080, OBART03G17090, OBART03G17110, OBART03G17130, OBART03G17140, OBART03G17150, OBART03G17170, OBART03G17210, OBART03G17240, OBART03G17270, OBART03G17280, OBART03G17300, OBART03G17310, OBART03G17320, OBART03G17330, OBART03G17340, OBART03G17350, OBART03G17400, OBART03G17470,
OBART03G17480, OBART03G17490, OBART03G17500, OBART03G17530, OBART03G17560, OBART03G17590, OBART03G17610, OBART03G17650, OBART03G17660, OBART03G17670, OBART03G17710, OBART03G17760, OBART03G17770, OBART03G17780, OBART03G17800, OBART03G17820, OBART03G17840, OBART03G17870, OBART03G17890, OBART03G17910, OBART03G17920, OBART03G17940, OBART03G17950, OBART03G17960, OBART03G17970,
OBART03G18050, OBART03G18080, OBART03G18160, OBART03G18210, OBART03G18220, OBART03G18240, OBART03G18250, OBART03G18260, OBART03G18290, OBART03G18300, OBART03G18370, OBART03G18410, OBART03G18430, OBART03G18440, OBART03G18450, OBART03G18470, OBART03G18490, OBART03G18500, OBART03G18510, OBART03G18520, OBART03G18540, OBART03G18550, OBART03G18610, OBART03G18620, OBART03G18670,
OBART03G18680, OBART03G18690, OBART03G18710, OBART03G18720, OBART03G18730, OBART03G18750, OBART03G18770, OBART03G18880, OBART03G18910, OBART03G18920, OBART03G18930, OBART03G18960, OBART03G19010, OBART03G19030, OBART03G19050, OBART03G19060, OBART03G19070, OBART03G19130, OBART03G19170, OBART03G19180, OBART03G19190, OBART03G19220, OBART03G19240, OBART03G19300, OBART03G19320,
OBART03G19330, OBART03G19400, OBART03G19410, OBART03G19420, OBART03G19430, OBART03G19450, OBART03G19460, OBART03G19480, OBART03G19490, OBART03G19500, OBART03G19510, OBART03G19530, OBART03G19540, OBART03G19570, OBART03G19580, OBART03G19640, OBART03G19660, OBART03G19670, OBART03G19690, OBART03G19750, OBART03G19780, OBART03G19810, OBART03G19840, OBART03G19850, OBART03G19910,
OBART03G19920, OBART03G19950, OBART03G19970, OBART03G19980, OBART03G20000, OBART03G20010, OBART03G20020, OBART03G20030, OBART03G20040, OBART03G20070, OBART03G20080, OBART03G20090, OBART03G20170, OBART03G20270, OBART03G20320, OBART03G20330, OBART03G20340, OBART03G20370, OBART03G20390, OBART03G20410, OBART03G20440, OBART03G20450, OBART03G20470, OBART03G20550, OBART03G20600,
OBART03G20620, OBART03G20630, OBART03G20710, OBART03G20740, OBART03G20760, OBART03G20780, OBART03G20800, OBART03G20860, OBART03G20900, OBART03G20950, OBART03G20960, OBART03G20980, OBART03G21000, OBART03G21020, OBART03G21090, OBART03G21100, OBART03G21110, OBART03G21130, OBART03G21140, OBART03G21150, OBART03G21160, OBART03G21170, OBART03G21210, OBART03G21230, OBART03G21240,
OBART03G21270, OBART03G21280, OBART03G21350, OBART03G21370, OBART03G21410, OBART03G21440, OBART03G21510, OBART03G21520, OBART03G21530, OBART03G21610, OBART03G21620, OBART03G21630, OBART03G21650, OBART03G21660, OBART03G21670, OBART03G21680, OBART03G21690, OBART03G21700, OBART03G21710, OBART03G21720, OBART03G21750, OBART03G21780, OBART03G21790, OBART03G21900, OBART03G21940,
OBART03G21960, OBART03G21990, OBART03G22010, OBART03G22030, OBART03G22060, OBART03G22080, OBART03G22100, OBART03G22130, OBART03G22200, OBART03G22210, OBART03G22250, OBART03G22280, OBART03G22340, OBART03G22400, OBART03G22430, OBART03G22450, OBART03G22490, OBART03G22500, OBART03G22510, OBART03G22520, OBART03G22540, OBART03G22580, OBART03G22610, OBART03G22630, OBART03G22670,
OBART03G22750, OBART03G22760, OBART03G22770, OBART03G22780, OBART03G22790, OBART03G22810, OBART03G22820, OBART03G22860, OBART03G22870, OBART03G22890, OBART03G22910, OBART03G22960, OBART03G22970, OBART03G22980, OBART03G22990, OBART03G23090, OBART03G23140, OBART03G23170, OBART03G23240, OBART03G23270, OBART03G23280, OBART03G23300, OBART03G23330, OBART03G23340, OBART03G23400,
OBART03G23410, OBART03G23450, OBART03G23470, OBART03G23480, OBART03G23500, OBART03G23520, OBART03G23530, OBART03G23590, OBART03G23620, OBART03G23660, OBART03G23670, OBART03G23710, OBART03G23770, OBART03G23830, OBART03G23880, OBART03G23940, OBART03G23950, OBART03G23970, OBART03G23980, OBART03G23990, OBART03G24050, OBART03G24060, OBART03G24070, OBART03G24090, OBART03G24120,
OBART03G24130, OBART03G24140, OBART03G24180, OBART03G24210, OBART03G24340, OBART03G24390, OBART03G24400, OBART03G24410, OBART03G24420, OBART03G24430, OBART03G24440, OBART03G24450, OBART03G24480, OBART03G24490, OBART03G24520, OBART03G24540, OBART03G24560, OBART03G24570, OBART03G24580, OBART03G24590, OBART03G24600, OBART03G24700, OBART03G24740, OBART03G24760, OBART03G24850,
OBART03G24930, OBART03G24940, OBART03G24980, OBART03G24990, OBART03G25010, OBART03G25030, OBART03G25050, OBART03G25070, OBART03G25080, OBART03G25120, OBART03G25130, OBART03G25140, OBART03G25180, OBART03G25190, OBART03G25220, OBART03G25230, OBART03G25250, OBART03G25260, OBART03G25270, OBART03G25330, OBART03G25340, OBART03G25350, OBART03G25420, OBART03G25440, OBART03G25470,
OBART03G25530, OBART03G25560, OBART03G25620, OBART03G25640, OBART03G25650, OBART03G25700, OBART03G25720, OBART03G25740, OBART03G25750, OBART03G25760, OBART03G25810, OBART03G25880, OBART03G25890, OBART03G25970, OBART03G25990, OBART03G26000, OBART03G26030, OBART03G26040, OBART03G26050, OBART03G26070, OBART03G26150, OBART03G26180, OBART03G26210, OBART03G26220, OBART03G26240,
OBART03G26270, OBART03G26310, OBART03G26370, OBART03G26390, OBART03G26500, OBART03G26510, OBART03G26540, OBART03G26560, OBART03G26580, OBART03G26590, OBART03G26600, OBART03G26640, OBART03G26670, OBART03G26680, OBART03G26700, OBART03G26730, OBART03G26740, OBART03G26760, OBART03G26780, OBART03G26830, OBART03G26860, OBART03G26870, OBART03G26920, OBART03G26940, OBART03G26960,
OBART03G26970, OBART03G26990, OBART03G27020, OBART03G27030, OBART03G27060, OBART03G27070, OBART03G27140, OBART03G27150, OBART03G27180, OBART03G27190, OBART03G27200, OBART03G27210, OBART03G27230, OBART03G27240, OBART03G27250, OBART03G27260, OBART03G27300, OBART03G27350, OBART03G27380, OBART03G27410, OBART03G27420, OBART03G27470, OBART03G27490, OBART03G27500, OBART03G27510,
OBART03G27530, OBART03G27540, OBART03G27550, OBART03G27560, OBART03G27580, OBART03G27610, OBART03G27640, OBART03G27690, OBART03G27700, OBART03G27720, OBART03G27740, OBART03G27780, OBART03G27820, OBART03G27840, OBART03G27850, OBART03G27860, OBART03G27910, OBART03G27950, OBART03G27980, OBART03G27990, OBART03G28010, OBART03G28040, OBART03G28090, OBART03G28150, OBART03G28160,
OBART03G28190, OBART03G28220, OBART03G28260, OBART03G28270, OBART03G28280, OBART03G28290, OBART03G28320, OBART03G28350, OBART03G28380, OBART03G28390, OBART03G28400, OBART03G28450, OBART03G28460, OBART03G28480, OBART03G28570, OBART03G28580, OBART03G28600, OBART03G28620, OBART03G28650, OBART03G28660, OBART03G28710, OBART03G28720, OBART03G28760, OBART03G28780, OBART03G28790,
OBART03G28850, OBART03G28860, OBART03G28870, OBART03G28880, OBART03G28890, OBART03G28900, OBART03G28940, OBART03G28970, OBART03G28980, OBART03G28990, OBART03G29000, OBART03G29010, OBART03G29030, OBART03G29040, OBART03G29060, OBART03G29080, OBART03G29090, OBART03G29110, OBART03G29150, OBART03G29190, OBART03G29210, OBART03G29240, OBART03G29260, OBART03G29270, OBART03G29280,
OBART03G29320, OBART03G29360, OBART03G29370, OBART03G29450, OBART03G29510, OBART03G29520, OBART03G29550, OBART03G29570, OBART03G29600, OBART03G29680, OBART03G29700, OBART03G29720, OBART03G29750, OBART03G29810, OBART03G29820, OBART03G29830, OBART03G29860, OBART03G29870, OBART03G29900, OBART03G29940, OBART03G29980, OBART03G30040, OBART03G30060, OBART03G30080, OBART03G30100,
OBART03G30110, OBART03G30160, OBART03G30170, OBART03G30200, OBART03G30210, OBART03G30220, OBART03G30250, OBART03G30290, OBART03G30320, OBART03G30350, OBART03G30380, OBART03G30410, OBART03G30470, OBART03G30490, OBART03G30500, OBART03G30540, OBART03G30560, OBART03G30570, OBART03G30580, OBART03G30590, OBART03G30620, OBART03G30670, OBART03G30710, OBART03G30740, OBART03G30780,
OBART03G30790, OBART03G30810, OBART03G30850, OBART03G30870, OBART03G30890, OBART03G30920, OBART03G30930, OBART03G30980, OBART03G30990, OBART03G31010, OBART03G31030, OBART03G31090, OBART03G31100, OBART03G31120, OBART03G31130, OBART03G31170, OBART03G31180, OBART03G31190, OBART03G31210, OBART03G31270, OBART03G31290, OBART03G31300, OBART03G31310, OBART03G31330, OBART03G31340,
OBART03G31370, OBART03G31380, OBART03G31390, OBART03G31410, OBART03G31430, OBART03G31450, OBART03G31460, OBART03G31600, OBART03G31640, OBART03G31650, OBART03G31750, OBART03G31790, OBART03G31810, OBART03G31840, OBART03G31910, OBART03G31930, OBART03G31960, OBART03G31970, OBART03G31980, OBART03G32020, OBART03G32080, OBART03G32100, OBART03G32120, OBART03G32140, OBART03G32170,
OBART03G32180, OBART03G32210, OBART03G32220, OBART03G32230, OBART03G32260, OBART03G32320, OBART03G32360, OBART03G32370, OBART03G32430, OBART03G32470, OBART03G32480, OBART03G32500, OBART03G32510, OBART03G32520, OBART03G32550, OBART03G32600, OBART03G32620, OBART03G32640, OBART03G32670, OBART03G32710, OBART03G32720, OBART03G32760, OBART03G32780, OBART03G32810, OBART03G32820,
OBART03G32850, OBART03G32870, OBART03G32890, OBART03G32910, OBART03G32930, OBART03G32950, OBART03G33030, OBART03G33040, OBART03G33050, OBART03G33060, OBART03G33170, OBART03G33180, OBART03G33190, OBART03G33200, OBART03G33210, OBART03G33220, OBART03G33250, OBART03G33260, OBART03G33310, OBART03G33320, OBART03G33330, OBART03G33340, OBART03G33360, OBART03G33370, OBART03G33390,
OBART03G33420, OBART03G33440, OBART03G33460, OBART03G33500, OBART03G33510, OBART03G33520, OBART03G33530, OBART03G33540, OBART03G33560, OBART03G33580, OBART03G33650, OBART03G33660, OBART03G33680, OBART03G33710, OBART03G33730, OBART03G33740, OBART03G33750, OBART03G33770, OBART03G33780, OBART03G33790, OBART03G33800, OBART03G33810, OBART03G33820, OBART03G33840, OBART03G33850,
OBART03G33860, OBART03G33880, OBART03G33920, OBART03G33950, OBART03G33960, OBART03G33980, OBART03G33990, OBART03G34010, OBART03G34030, OBART03G34050, OBART03G34210, OBART03G34230, OBART03G34240, OBART03G34280, OBART03G34300, OBART03G34310, OBART03G34320, OBART03G34330, OBART03G34370, OBART03G34380, OBART03G34410, OBART03G34450, OBART03G34460, OBART03G34470, OBART03G34510,
OBART03G34520, OBART03G34530, OBART03G34550, OBART03G34640, OBART03G34650, OBART03G34660, OBART03G34670, OBART03G34690, OBART03G34700, OBART03G34710, OBART03G34720, OBART03G34790, OBART03G34800, OBART03G34810, OBART03G34820, OBART03G34830, OBART03G34840, OBART03G34850, OBART03G34880, OBART03G34900, OBART03G34910, OBART03G34960, OBART03G34970, OBART03G34990, OBART03G35010,
OBART03G35020, OBART03G35030, OBART03G35040, OBART03G35130, OBART03G35140, OBART03G35150, OBART03G35180, OBART03G35210, OBART03G35260, OBART03G35270, OBART03G35280, OBART03G35290, OBART03G35310, OBART03G35320, OBART03G35350, OBART03G35380, OBART03G35390, OBART03G35410, OBART03G35440, OBART03G35450, OBART03G35460, OBART03G35480, OBART03G35490, OBART03G35500, OBART03G35530,
OBART03G35540, OBART03G35570, OBART03G35620, OBART03G35640, OBART03G35670, OBART03G35700, OBART03G35710, OBART03G35720, OBART03G35770, OBART03G35780, OBART03G35790, OBART03G35800, OBART03G35810, OBART03G35820, OBART03G35840, OBART03G35850, OBART03G35860, OBART03G35880, OBART03G35890, OBART03G35900, OBART03G35950, OBART03G35990, OBART03G36000, OBART03G36010, OBART03G36070,
OBART03G36080, OBART03G36090, OBART03G36100, OBART03G36110, OBART03G36130, OBART03G36150, OBART03G36160, OBART03G36220, OBART03G36230, OBART03G36250, OBART03G36260, OBART03G36270, OBART03G36360, OBART03G36370, OBART03G36380, OBART03G36430, OBART03G36440, OBART03G36450, OBART03G36460, OBART03G36470, OBART03G36490, OBART03G36500, OBART03G36530, OBART03G36560, OBART03G36650,
OBART03G36680, OBART03G36700, OBART03G36710, OBART03G36730, OBART03G36740, OBART03G36760, OBART03G36790, OBART03G36820, OBART03G36830, OBART03G36840, OBART03G36880, OBART03G36890, OBART03G36920, OBART03G36950, OBART03G36990, OBART03G37000, OBART03G37030, OBART03G37060, OBART03G37070, OBART03G37090, OBART03G37120, OBART03G37160, OBART03G37180, OBART03G37190, OBART03G37210,
OBART03G37230, OBART03G37240, OBART03G37250, OBART03G37270, OBART03G37280, OBART03G37300, OBART03G37320, OBART03G37340, OBART03G37350, OBART03G37360, OBART03G37370, OBART03G37390, OBART03G37450, OBART03G37480, OBART03G37490, OBART03G37540, OBART03G37550, OBART03G37560, OBART03G37580, OBART03G37590, OBART03G37620, OBART03G37640, OBART03G37660, OBART03G37670, OBART03G37680,
OBART03G37690, OBART03G37730, OBART03G37740, OBART03G37770, OBART03G37810, OBART03G37830, OBART03G37850, OBART03G37900, OBART03G37910, OBART03G37920, OBART03G37930, OBART03G37940, OBART03G38000, OBART03G38030, OBART03G38040, OBART03G38080, OBART03G38130, OBART03G38150, OBART03G38170, OBART03G38200, OBART03G38230, OBART03G38240, OBART03G38280, OBART03G38320, OBART03G38330,
OBART03G38340, OBART03G38350, OBART03G38360, OBART03G38370, OBART03G38380, OBART03G38390, OBART03G38400, OBART03G38450, OBART03G38460, OBART03G38470, OBART03G38480, OBART03G38490, OBART03G38510, OBART03G38520, OBART03G38550, OBART03G38600, OBART03G38680, OBART03G38690, OBART03G38710, OBART03G38740, OBART03G38760, OBART03G38770, OBART03G38780, OBART03G38820, OBART03G38840,
OBART03G38850, OBART03G38880, OBART03G38890, OBART03G38910, OBART03G38940, OBART03G38990, OBART03G39020, OBART03G39030, OBART03G39040, OBART03G39070, OBART03G39100, OBART03G39110, OBART03G39140, OBART03G39160, OBART03G39180, OBART03G39200, OBART03G39210, OBART03G39230, OBART03G39280, OBART03G39290, OBART03G39300, OBART03G39320, OBART03G39330, OBART03G39340, OBART03G39350,
OBART03G39370, OBART03G39410, OBART03G39460, OBART03G39470, OBART03G39550, OBART03G39590, OBART03G39600, OBART03G39630, OBART03G39640, OBART03G39670, OBART03G39680, OBART03G39700, OBART03G39710, OBART03G39720, OBART03G39770, OBART03G39810, OBART03G39820, OBART03G39830, OBART03G39840, OBART03G39900, OBART03G39930, OBART03G39940, OBART03G39980, OBART03G40000, OBART03G40010,
OBART03G40030, OBART03G40060, OBART03G40090, OBART03G40130, OBART03G40140, OBART03G40150, OBART03G40160, OBART03G40180, OBART03G40190, OBART03G40200, OBART03G40220, OBART03G40230, OBART03G40240, OBART03G40250, OBART03G40370, OBART03G40380, OBART03G40390, OBART03G40420, OBART03G40430, OBART03G40480, OBART03G40540, OBART03G40580, OBART03G40620, OBART03G40670, OBART03G40680,
OBART03G40690, OBART03G40700, OBART03G40710, OBART03G40730, OBART03G40740, OBART03G40750, OBART03G40780, OBART03G40790, OBART03G40830, OBART03G40900, OBART03G40930, OBART03G40950, OBART03G40960, OBART03G41020, OBART03G41040, OBART03G41050, OBART03G41060, OBART03G41090, OBART03G41100, OBART03G41110, OBART03G41120, OBART03G41130, OBART03G41140, OBART03G41150, OBART03G41170,
OBART03G41190, OBART03G41200, OBART03G41210, OBART03G41230, OBART03G41250, OBART03G41260, OBART03G41280, OBART03G41350, OBART03G41380, OBART03G41390, OBART03G41410, OBART03G41420, OBART03G41430, OBART03G41450, OBART03G41550, OBART03G41570, OBART03G41610, OBART03G41620, OBART03G41640, OBART03G41660, OBART03G41670, OBART03G41690, OBART03G41700, OBART03G41710, OBART03G41720,
OBART03G41730, OBART03G41740, OBART03G41760, OBART03G41780, OBART03G41850, OBART03G41890, OBART03G41900, OBART03G41920, OBART04G00060, OBART04G00080, OBART04G00090, OBART04G00130, OBART04G00140, OBART04G00150, OBART04G00160, OBART04G00170, OBART04G00200, OBART04G00230, OBART04G00250, OBART04G00290, OBART04G00300, OBART04G00330, OBART04G00420, OBART04G00490, OBART04G00520,
OBART04G00530, OBART04G00550, OBART04G00580, OBART04G00600, OBART04G00630, OBART04G00660, OBART04G00680, OBART04G00730, OBART04G00760, OBART04G00770, OBART04G00790, OBART04G00820, OBART04G00830, OBART04G00860, OBART04G00870, OBART04G00930, OBART04G00950, OBART04G00980, OBART04G00990, OBART04G01000, OBART04G01080, OBART04G01090, OBART04G01190, OBART04G01290, OBART04G01360,
OBART04G01370, OBART04G01380, OBART04G01390, OBART04G01400, OBART04G01410, OBART04G01530, OBART04G01550, OBART04G01560, OBART04G01580, OBART04G01740, OBART04G01760, OBART04G01810, OBART04G01870, OBART04G01880, OBART04G01930, OBART04G01960, OBART04G02080, OBART04G02090, OBART04G02100, OBART04G02120, OBART04G02170, OBART04G02180, OBART04G02190, OBART04G02200, OBART04G02230,
OBART04G02240, OBART04G02280, OBART04G02320, OBART04G02350, OBART04G02400, OBART04G02450, OBART04G02460, OBART04G02480, OBART04G02490, OBART04G02560, OBART04G02570, OBART04G02580, OBART04G02600, OBART04G02610, OBART04G02680, OBART04G02710, OBART04G02720, OBART04G02750, OBART04G02760, OBART04G02790, OBART04G02810, OBART04G02830, OBART04G02850, OBART04G02870, OBART04G02920,
OBART04G02930, OBART04G02970, OBART04G02980, OBART04G02990, OBART04G03000, OBART04G03010, OBART04G03050, OBART04G03060, OBART04G03080, OBART04G03090, OBART04G03110, OBART04G03130, OBART04G03160, OBART04G03210, OBART04G03220, OBART04G03240, OBART04G03330, OBART04G03340, OBART04G03350, OBART04G03400, OBART04G03410, OBART04G03490, OBART04G03560, OBART04G03650, OBART04G03660,
OBART04G03690, OBART04G03720, OBART04G03730, OBART04G03790, OBART04G03850, OBART04G03960, OBART04G03980, OBART04G04030, OBART04G04060, OBART04G04070, OBART04G04170, OBART04G04200, OBART04G04240, OBART04G04250, OBART04G04290, OBART04G04340, OBART04G04350, OBART04G04360, OBART04G04370, OBART04G04460, OBART04G04530, OBART04G04550, OBART04G04590, OBART04G04610, OBART04G04620,
OBART04G04690, OBART04G04720, OBART04G04750, OBART04G04760, OBART04G04770, OBART04G04820, OBART04G04840, OBART04G04890, OBART04G04910, OBART04G04930, OBART04G05010, OBART04G05030, OBART04G05040, OBART04G05050, OBART04G05070, OBART04G05120, OBART04G05170, OBART04G05180, OBART04G05190, OBART04G05210, OBART04G05250, OBART04G05260, OBART04G05280, OBART04G05310, OBART04G05320,
OBART04G05380, OBART04G05400, OBART04G05410, OBART04G05430, OBART04G05440, OBART04G05460, OBART04G05470, OBART04G05480, OBART04G05500, OBART04G05550, OBART04G05630, OBART04G05730, OBART04G05740, OBART04G05760, OBART04G05780, OBART04G05820, OBART04G05890, OBART04G05930, OBART04G05940, OBART04G05960, OBART04G05970, OBART04G05990, OBART04G06010, OBART04G06050, OBART04G06060,
OBART04G06100, OBART04G06110, OBART04G06120, OBART04G06140, OBART04G06150, OBART04G06160, OBART04G06180, OBART04G06200, OBART04G06240, OBART04G06260, OBART04G06290, OBART04G06300, OBART04G06320, OBART04G06330, OBART04G06380, OBART04G06430, OBART04G06440, OBART04G06450, OBART04G06460, OBART04G06470, OBART04G06530, OBART04G06560, OBART04G06590, OBART04G06620, OBART04G06690,
OBART04G06710, OBART04G06790, OBART04G06820, OBART04G06830, OBART04G06840, OBART04G06860, OBART04G06870, OBART04G06900, OBART04G06920, OBART04G06930, OBART04G07010, OBART04G07030, OBART04G07040, OBART04G07100, OBART04G07110, OBART04G07150, OBART04G07170, OBART04G07180, OBART04G07190, OBART04G07240, OBART04G07250, OBART04G07280, OBART04G07290, OBART04G07400, OBART04G07410,
OBART04G07420, OBART04G07430, OBART04G07450, OBART04G07470, OBART04G07540, OBART04G07560, OBART04G07570, OBART04G07590, OBART04G07650, OBART04G07730, OBART04G07760, OBART04G07790, OBART04G07860, OBART04G07880, OBART04G07890, OBART04G07900, OBART04G08030, OBART04G08040, OBART04G08180, OBART04G08190, OBART04G08210, OBART04G08250, OBART04G08270, OBART04G08280, OBART04G08310,
OBART04G08350, OBART04G08420, OBART04G08430, OBART04G08450, OBART04G08480, OBART04G08490, OBART04G08510, OBART04G08520, OBART04G08530, OBART04G08550, OBART04G08560, OBART04G08570, OBART04G08580, OBART04G08590, OBART04G08640, OBART04G08650, OBART04G08690, OBART04G08770, OBART04G08810, OBART04G08820, OBART04G08850, OBART04G08940, OBART04G09080, OBART04G09120, OBART04G09200,
OBART04G09260, OBART04G09270, OBART04G09330, OBART04G09380, OBART04G09400, OBART04G09420, OBART04G09590, OBART04G09600, OBART04G09670, OBART04G09680, OBART04G09720, OBART04G09730, OBART04G09760, OBART04G09790, OBART04G09880, OBART04G09900, OBART04G09940, OBART04G09960, OBART04G10030, OBART04G10060, OBART04G10090, OBART04G10120, OBART04G10130, OBART04G10150, OBART04G10160,
OBART04G10170, OBART04G10180, OBART04G10210, OBART04G10230, OBART04G10240, OBART04G10260, OBART04G10270, OBART04G10300, OBART04G10360, OBART04G10370, OBART04G10380, OBART04G10390, OBART04G10420, OBART04G10440, OBART04G10450, OBART04G10480, OBART04G10520, OBART04G10540, OBART04G10550, OBART04G10590, OBART04G10620, OBART04G10630, OBART04G10640, OBART04G10660, OBART04G10690,
OBART04G10710, OBART04G10730, OBART04G10740, OBART04G10760, OBART04G10780, OBART04G10810, OBART04G10820, OBART04G10840, OBART04G10850, OBART04G10870, OBART04G10910, OBART04G10950, OBART04G10970, OBART04G10980, OBART04G11050, OBART04G11070, OBART04G11170, OBART04G11210, OBART04G11280, OBART04G11370, OBART04G11400, OBART04G11450, OBART04G11490, OBART04G11500, OBART04G11530,
OBART04G11550, OBART04G11580, OBART04G11600, OBART04G11650, OBART04G11670, OBART04G11690, OBART04G11700, OBART04G11730, OBART04G11780, OBART04G11790, OBART04G11800, OBART04G11850, OBART04G11880, OBART04G11890, OBART04G11910, OBART04G11940, OBART04G11990, OBART04G12000, OBART04G12060, OBART04G12070, OBART04G12140, OBART04G12150, OBART04G12170, OBART04G12180, OBART04G12200,
OBART04G12230, OBART04G12240, OBART04G12250, OBART04G12270, OBART04G12320, OBART04G12350, OBART04G12360, OBART04G12370, OBART04G12450, OBART04G12480, OBART04G12500, OBART04G12540, OBART04G12550, OBART04G12590, OBART04G12620, OBART04G12630, OBART04G12710, OBART04G12770, OBART04G12810, OBART04G12820, OBART04G12850, OBART04G12860, OBART04G12890, OBART04G12910, OBART04G12930,
OBART04G12950, OBART04G12960, OBART04G12990, OBART04G13000, OBART04G13010, OBART04G13020, OBART04G13060, OBART04G13070, OBART04G13090, OBART04G13110, OBART04G13140, OBART04G13180, OBART04G13190, OBART04G13200, OBART04G13220, OBART04G13230, OBART04G13280, OBART04G13330, OBART04G13340, OBART04G13380, OBART04G13390, OBART04G13400, OBART04G13420, OBART04G13460, OBART04G13470,
OBART04G13480, OBART04G13540, OBART04G13550, OBART04G13560, OBART04G13570, OBART04G13600, OBART04G13610, OBART04G13620, OBART04G13630, OBART04G13640, OBART04G13650, OBART04G13670, OBART04G13710, OBART04G13740, OBART04G13810, OBART04G13830, OBART04G13840, OBART04G13850, OBART04G13890, OBART04G13930, OBART04G13960, OBART04G13970, OBART04G13980, OBART04G14000, OBART04G14050,
OBART04G14080, OBART04G14100, OBART04G14110, OBART04G14120, OBART04G14150, OBART04G14180, OBART04G14210, OBART04G14230, OBART04G14250, OBART04G14320, OBART04G14330, OBART04G14350, OBART04G14380, OBART04G14410, OBART04G14440, OBART04G14480, OBART04G14490, OBART04G14520, OBART04G14530, OBART04G14560, OBART04G14570, OBART04G14580, OBART04G14600, OBART04G14620, OBART04G14700,
OBART04G14760, OBART04G14780, OBART04G14800, OBART04G14810, OBART04G14820, OBART04G14850, OBART04G14860, OBART04G14880, OBART04G14890, OBART04G14900, OBART04G14940, OBART04G14950, OBART04G15060, OBART04G15150, OBART04G15160, OBART04G15170, OBART04G15190, OBART04G15200, OBART04G15210, OBART04G15250, OBART04G15260, OBART04G15290, OBART04G15340, OBART04G15370, OBART04G15390,
OBART04G15430, OBART04G15460, OBART04G15470, OBART04G15480, OBART04G15570, OBART04G15600, OBART04G15620, OBART04G15680, OBART04G15690, OBART04G15760, OBART04G15790, OBART04G15800, OBART04G15810, OBART04G15820, OBART04G15830, OBART04G15860, OBART04G15990, OBART04G16000, OBART04G16010, OBART04G16020, OBART04G16050, OBART04G16060, OBART04G16070, OBART04G16100, OBART04G16120,
OBART04G16140, OBART04G16160, OBART04G16170, OBART04G16180, OBART04G16190, OBART04G16200, OBART04G16210, OBART04G16220, OBART04G16230, OBART04G16270, OBART04G16280, OBART04G16340, OBART04G16350, OBART04G16460, OBART04G16480, OBART04G16490, OBART04G16580, OBART04G16590, OBART04G16650, OBART04G16670, OBART04G16680, OBART04G16740, OBART04G16750, OBART04G16770, OBART04G16780,
OBART04G16800, OBART04G16830, OBART04G16850, OBART04G16860, OBART04G16870, OBART04G16900, OBART04G16940, OBART04G16980, OBART04G16990, OBART04G17060, OBART04G17110, OBART04G17160, OBART04G17210, OBART04G17290, OBART04G17300, OBART04G17310, OBART04G17330, OBART04G17350, OBART04G17370, OBART04G17410, OBART04G17430, OBART04G17440, OBART04G17460, OBART04G17500, OBART04G17560,
OBART04G17620, OBART04G17630, OBART04G17710, OBART04G17780, OBART04G17790, OBART04G17800, OBART04G17830, OBART04G17840, OBART04G17910, OBART04G17920, OBART04G17950, OBART04G17960, OBART04G17970, OBART04G18030, OBART04G18110, OBART04G18150, OBART04G18200, OBART04G18210, OBART04G18220, OBART04G18230, OBART04G18250, OBART04G18270, OBART04G18290, OBART04G18300, OBART04G18310,
OBART04G18340, OBART04G18350, OBART04G18370, OBART04G18380, OBART04G18390, OBART04G18410, OBART04G18460, OBART04G18490, OBART04G18520, OBART04G18560, OBART04G18570, OBART04G18580, OBART04G18600, OBART04G18610, OBART04G18640, OBART04G18680, OBART04G18690, OBART04G18720, OBART04G18730, OBART04G18780, OBART04G18790, OBART04G18820, OBART04G18830, OBART04G18840, OBART04G18870,
OBART04G18900, OBART04G18940, OBART04G18960, OBART04G18970, OBART04G19000, OBART04G19030, OBART04G19040, OBART04G19130, OBART04G19140, OBART04G19150, OBART04G19200, OBART04G19270, OBART04G19280, OBART04G19290, OBART04G19310, OBART04G19320, OBART04G19330, OBART04G19340, OBART04G19350, OBART04G19380, OBART04G19390, OBART04G19410, OBART04G19420, OBART04G19430, OBART04G19450,
OBART04G19490, OBART04G19500, OBART04G19510, OBART04G19520, OBART04G19540, OBART04G19560, OBART04G19570, OBART04G19590, OBART04G19610, OBART04G19700, OBART04G19730, OBART04G19750, OBART04G19790, OBART04G19810, OBART04G19820, OBART04G19920, OBART04G19940, OBART04G19960, OBART04G19970, OBART04G20070, OBART04G20090, OBART04G20100, OBART04G20120, OBART04G20130, OBART04G20140,
OBART04G20160, OBART04G20170, OBART04G20180, OBART04G20210, OBART04G20280, OBART04G20290, OBART04G20320, OBART04G20360, OBART04G20390, OBART04G20440, OBART04G20480, OBART04G20530, OBART04G20540, OBART04G20550, OBART04G20580, OBART04G20590, OBART04G20620, OBART04G20660, OBART04G20670, OBART04G20680, OBART04G20700, OBART04G20720, OBART04G20770, OBART04G20780, OBART04G20790,
OBART04G20830, OBART04G20840, OBART04G20860, OBART04G20880, OBART04G20940, OBART04G20960, OBART04G20970, OBART04G21030, OBART04G21040, OBART04G21060, OBART04G21070, OBART04G21100, OBART04G21160, OBART04G21210, OBART04G21290, OBART04G21390, OBART04G21400, OBART04G21450, OBART04G21500, OBART04G21510, OBART04G21530, OBART04G21600, OBART04G21640, OBART04G21700, OBART04G21740
